AGORA2 Lactobacillus algidus CMTALT10: Lysine metabolism
Organism: Lactobacillus algidus CMTALT10
3 reactions and 2 genes.
Reactions are grouped by the subsystem they have in other AGORA2 strains.

reaction | equation | compartment | EC | gene rule | PMID
N-acetyl-L,L-diaminopimelate deacetylase | H2O + N6-Acetyl-LL-2,6-diaminoheptanedioate ⇌ LL-2,6-Diaminoheptanedioate + Acetate | cytoplasm | 3.5.1.47 | LALCM10_RS07515 | -
diaminopimelate epimerase | LL-2,6-Diaminoheptanedioate ⇌ meso-2,6-Diaminoheptanedioate | cytoplasm | 5.1.1.7 | LALCM10_RS02340 | -
L-2-Amino-6-oxopimelate conversion to 2,3,4,5-Tetrahydrodipicolinate (spontaneous) | L-2-Amino-6-oxopimelate → H2O + H+ + 2,3,4,5-Tetrahydrodipicolinate | cytoplasm | - | - | -